Inositol phosphate metabolism - Necator americanus (New World hookworm)
KEGG pathway nai00562
Organism: Necator americanus (New World hookworm) (Eukaryotes > Animals > other Ecdysozoa > Nematodes)
Genes are placed on KEGG's reference pathway by orthology. The organism may not use every step.
Class: Metabolism > Carbohydrate metabolism

## Inositol phosphate metabolism, PI=> PIP2 => Ins(1,4,5)P3 => Ins(1,3,4,5)P4 (module M00130, complete in this genome)
Step 1: 1-Phosphatidyl-D-myo-inositol => 1-Phosphatidyl-1D-myo-inositol 4-phosphate. ATP + 1-Phosphatidyl-D-myo-inositol <=> ADP + 1-Phosphatidyl-1D-myo-inositol 4-phosphate (R03361, EC 2.7.1.67). Catalysed by phosphatidylinositol 4-kinase A: NECAME_14035; phosphatidylinositol 4-kinase type 2: NECAME_06886; phosphatidylinositol 4-kinase B: NECAME_02697.
Step 2: 1-Phosphatidyl-1D-myo-inositol 4-phosphate => 1-Phosphatidyl-D-myo-inositol 4,5-bisphosphate. ATP + 1-Phosphatidyl-1D-myo-inositol 4-phosphate <=> ADP + 1-Phosphatidyl-D-myo-inositol 4,5-bisphosphate (R03469, EC 2.7.1.68). Catalysed by 1-phosphatidylinositol-4-phosphate 5-kinase: NECAME_06269.
Step 3: 1-Phosphatidyl-D-myo-inositol 4,5-bisphosphate => D-myo-Inositol 1,4,5-trisphosphate. 1-Phosphatidyl-D-myo-inositol 4,5-bisphosphate + H2O <=> D-myo-Inositol 1,4,5-trisphosphate + 1,2-Diacyl-sn-glycerol (R03435, EC 3.1.4.11). Catalysed by phosphatidylinositol phospholipase C, gamma-1: NECAME_11673; phosphatidylinositol phospholipase C, delta: NECAME_00937; phosphatidylinositol phospholipase C, beta: NECAME_13344.
Step 4: D-myo-Inositol 1,4,5-trisphosphate => 1D-myo-Inositol 1,3,4,5-tetrakisphosphate. ATP + D-myo-Inositol 1,4,5-trisphosphate <=> ADP + 1D-myo-Inositol 1,3,4,5-tetrakisphosphate (R03433, EC 2.7.1.127). Catalysed by 1D-myo-inositol-triphosphate 3-kinase: NECAME_11278.

## Inositol phosphate metabolism, Ins(1,3,4,5)P4 => Ins(1,3,4)P3 => myo-inositol (module M00131, partly present)
Step 1: 1D-myo-Inositol 1,3,4,5-tetrakisphosphate => 1D-myo-Inositol 1,3,4-trisphosphate. 1D-myo-Inositol 1,3,4,5-tetrakisphosphate + H2O <=> 1D-myo-Inositol 1,3,4-trisphosphate + Orthophosphate (R03430, EC 3.1.3.56). Catalysed by inositol polyphosphate 5-phosphatase INPP5A: NECAME_13097.
Step 2: 1D-myo-Inositol 1,3,4-trisphosphate => D-myo-Inositol 3,4-bisphosphate. Reaction R03427. No gene is listed for this step.
Step 3: D-myo-Inositol 3,4-bisphosphate => 1D-myo-Inositol 3-phosphate. Reaction R04372. No gene is listed for this step.
Step 4: 1D-myo-Inositol 3-phosphate => myo-Inositol. 1D-myo-Inositol 3-phosphate + H2O <=> myo-Inositol + Orthophosphate (R01187, EC 3.1.3.25). Catalysed by myo-inositol-1(or 4)-monophosphatase: NECAME_10842.

## Further reactions
1D-myo-Inositol 1,3,4,6-tetrakisphosphate => 1D-myo-Inositol 1,3,4,5,6-pentakisphosphate. ATP + 1D-myo-Inositol 1,3,4,6-tetrakisphosphate <=> ADP + 1D-myo-Inositol 1,3,4,5,6-pentakisphosphate (R03478, EC 2.7.1.140). Catalysed by inositol-polyphosphate multikinase: NECAME_07449.
1-Phosphatidyl-D-myo-inositol => Inositol 1-phosphate. 1-Phosphatidyl-D-myo-inositol + H2O <=> Inositol 1-phosphate + 1,2-Diacyl-sn-glycerol (R03332, EC 3.1.4.11, 3.1.4.3). Catalysed by phospholipase C: NECAME_18973; phosphatidylinositol phospholipase C, gamma-1: NECAME_11673; phosphatidylinositol phospholipase C, delta: NECAME_00937; phosphatidylinositol phospholipase C, beta: NECAME_13344.
Inositol 1-phosphate => myo-Inositol. Inositol 1-phosphate + H2O <=> myo-Inositol + Orthophosphate (R01185, EC 3.1.3.25). Catalysed by myo-inositol-1(or 4)-monophosphatase: NECAME_10842.
1-Phosphatidyl-D-myo-inositol => 1-Phosphatidyl-1D-myo-inositol 3-phosphate. ATP + 1-Phosphatidyl-D-myo-inositol <=> ADP + 1-Phosphatidyl-1D-myo-inositol 3-phosphate (R03362, EC 2.7.1.137, 2.7.1.154). Catalysed by phosphatidylinositol 3-kinase: NECAME_15093; phosphatidylinositol-4-phosphate 3-kinase: NECAME_15702.
1-Phosphatidyl-1D-myo-inositol 3-phosphate => 1-Phosphatidyl-D-myo-inositol. 1-Phosphatidyl-1D-myo-inositol 3-phosphate + H2O <=> 1-Phosphatidyl-D-myo-inositol + Orthophosphate (R03363, EC 3.1.3.67). Catalysed by phosphatidylinositol-3,4,5-trisphosphate 3-phosphatase and dual-specificity protein phosphatase PTEN: NECAME_08246.
Phosphatidylinositol-3,4,5-trisphosphate => 1-Phosphatidyl-D-myo-inositol 4,5-bisphosphate. Phosphatidylinositol-3,4,5-trisphosphate + H2O <=> 1-Phosphatidyl-D-myo-inositol 4,5-bisphosphate + Orthophosphate (R04513, EC 3.1.3.67). Catalysed by phosphatidylinositol-3,4,5-trisphosphate 3-phosphatase and dual-specificity protein phosphatase PTEN: NECAME_08246.
1-Phosphatidyl-D-myo-inositol 4,5-bisphosphate => 1-Phosphatidyl-1D-myo-inositol 4-phosphate. 1-Phosphatidyl-D-myo-inositol 4,5-bisphosphate + H2O <=> 1-Phosphatidyl-1D-myo-inositol 4-phosphate + Orthophosphate (R04404, EC 3.1.3.36). Catalysed by inositol polyphosphate 5-phosphatase INPP5B/F: NECAME_09933.
1-Phosphatidyl-1D-myo-inositol 4-phosphate => 1-Phosphatidyl-1D-myo-inositol 3,4-bisphosphate. ATP + 1-Phosphatidyl-1D-myo-inositol 4-phosphate <=> ADP + 1-Phosphatidyl-1D-myo-inositol 3,4-bisphosphate (R05795, EC 2.7.1.154). Catalysed by phosphatidylinositol-4-phosphate 3-kinase: NECAME_15702.
1-Phosphatidyl-1D-myo-inositol 3,5-bisphosphate => 1-Phosphatidyl-1D-myo-inositol 5-phosphate. 1-Phosphatidyl-1D-myo-inositol 3,5-bisphosphate + H2O <=> 1-Phosphatidyl-1D-myo-inositol 5-phosphate + Orthophosphate (R10928, EC 3.1.3.95). Catalysed by myotubularin-related protein 1/2: NECAME_06007; myotubularin-related protein 3/4: NECAME_03521, NECAME_14201; myotubularin-related protein 6/7/8: NECAME_12087.
Phosphatidylinositol-3,4,5-trisphosphate => 1-Phosphatidyl-1D-myo-inositol 3,4-bisphosphate. Phosphatidylinositol-3,4,5-trisphosphate + H2O <=> 1-Phosphatidyl-1D-myo-inositol 3,4-bisphosphate + Orthophosphate (R09827, EC 3.1.3.36). Catalysed by inositol polyphosphate 5-phosphatase INPP5B/F: NECAME_09933.
1-Phosphatidyl-1D-myo-inositol 3,5-bisphosphate => 1-Phosphatidyl-1D-myo-inositol 3-phosphate. 1-Phosphatidyl-1D-myo-inositol 3,5-bisphosphate + H2O <=> 1-Phosphatidyl-1D-myo-inositol 3-phosphate + Orthophosphate (R12124, EC 3.1.3.-). Catalysed by phosphatidylinositol 3,5-bisphosphate 5-phosphatase: NECAME_02204.
1-Phosphatidyl-1D-myo-inositol 4-phosphate => 1-Phosphatidyl-D-myo-inositol. 1-Phosphatidyl-1D-myo-inositol 4-phosphate + H2O <=> 1-Phosphatidyl-D-myo-inositol + Orthophosphate (R11680, EC 3.1.3.-). Catalysed by phosphatidylinositol 4-phosphatase: NECAME_02189; phosphatidylinositol 4-phosphatase: NECAME_16418, NECAME_16419.
D-myo-Inositol 1,4,5-trisphosphate => 1D-myo-Inositol 1,4-bisphosphate. D-myo-Inositol 1,4,5-trisphosphate + H2O <=> 1D-myo-Inositol 1,4-bisphosphate + Orthophosphate (R03394, EC 3.1.3.56). Catalysed by inositol polyphosphate 5-phosphatase INPP5A: NECAME_13097.
myo-Inositol 4-phosphate => myo-Inositol. myo-Inositol 4-phosphate + H2O <=> myo-Inositol + Orthophosphate (R01186, EC 3.1.3.25). Catalysed by myo-inositol-1(or 4)-monophosphatase: NECAME_10842.
D-myo-Inositol 1,4,5-trisphosphate => 1D-myo-Inositol 1,4,5,6-tetrakisphosphate. ATP + D-myo-Inositol 1,4,5-trisphosphate <=> ADP + 1D-myo-Inositol 1,4,5,6-tetrakisphosphate (R05800, EC 2.7.1.151). Catalysed by inositol-polyphosphate multikinase: NECAME_07449.
1D-myo-Inositol 1,4,5,6-tetrakisphosphate => 1D-myo-Inositol 1,3,4,5,6-pentakisphosphate. ATP + 1D-myo-Inositol 1,4,5,6-tetrakisphosphate <=> ADP + 1D-myo-Inositol 1,3,4,5,6-pentakisphosphate (R05801, EC 2.7.1.151). Catalysed by inositol-polyphosphate multikinase: NECAME_07449.
Phytic acid => 1-Diphosinositol pentakisphosphate. ATP + Phytic acid <=> ADP + 1-Diphosinositol pentakisphosphate (R05799, EC 2.7.4.24). Catalysed by inositol-hexakisphosphate/diphosphoinositol-pentakisphosphate 1-kinase: NECAME_03348.
1-Diphosinositol pentakisphosphate => 1D-myo-Inositol 1,5-bis(diphosphate) 2,3,4,6-tetrakisphosphate. ATP + 1-Diphosinositol pentakisphosphate <=> ADP + 1D-myo-Inositol 1,5-bis(diphosphate) 2,3,4,6-tetrakisphosphate (R10548, EC 2.7.4.21). Catalysed by inositol-hexakisphosphate 5-kinase: NECAME_01603.
Phytic acid => 5-PP-InsP5. ATP + Phytic acid <=> ADP + 5-PP-InsP5 (R09087, EC 2.7.4.21). Catalysed by inositol-hexakisphosphate 5-kinase: NECAME_01603.
5-PP-InsP5 => 1D-myo-Inositol 1,5-bis(diphosphate) 2,3,4,6-tetrakisphosphate. ATP + 5-PP-InsP5 <=> ADP + 1D-myo-Inositol 1,5-bis(diphosphate) 2,3,4,6-tetrakisphosphate (R08964, EC 2.7.4.24). Catalysed by inositol-hexakisphosphate/diphosphoinositol-pentakisphosphate 1-kinase: NECAME_03348.
D-Glucose 6-phosphate <=> 1D-myo-Inositol 3-phosphate (R07324, EC 5.5.1.4). Catalysed by myo-inositol-1-phosphate synthase: NECAME_11946.

## Compounds on the reference map, across all species
Acetyl-CoA; D-Glucose 6-phosphate; Glycerone phosphate; D-Glyceraldehyde 3-phosphate; myo-Inositol; D-Glucuronate; 3-Oxopropanoate; D-Tagaturonate; 1,2-Diacyl-sn-glycerol; 2,4,6/3,5-Pentahydroxycyclohexanone; Inositol 1-phosphate; 1-Phosphatidyl-D-myo-inositol; Phytic acid; 1D-myo-Inositol 1,4-bisphosphate; 1D-myo-Inositol 1,3,4-trisphosphate; D-myo-Inositol 1,4,5-trisphosphate; 1D-myo-Inositol 1,3,4,5-tetrakisphosphate; 1-Phosphatidyl-1D-myo-inositol 4-phosphate; 1D-myo-Inositol 1,3,4,5,6-pentakisphosphate; myo-Inositol 4-phosphate; D-Bornesitol; L-Bornesitol; 1D-myo-Inositol 3-phosphate; D-myo-Inositol 1,3-bisphosphate; D-myo-Inositol 3,4-bisphosphate; 3D-3,5/4-Trihydroxycyclohexane-1,2-dione; 1D-myo-Inositol 1,3,4,6-tetrakisphosphate; 1D-myo-Inositol 3,4,5,6-tetrakisphosphate; 1-Phosphatidyl-1D-myo-inositol 3-phosphate; D-myo-Inositol 1,2,4,5,6-pentakisphosphate; Inositol 1,2,3,5,6-pentakisphosphate; 1-Phosphatidyl-D-myo-inositol 4,5-bisphosphate; Phosphatidylinositol-3,4,5-trisphosphate; scyllo-Inositol; 2-Deoxy-5-keto-D-gluconic acid; 2-Deoxy-5-keto-D-gluconic acid 6-phosphate; 1-Phosphatidyl-1D-myo-inositol 3,4-bisphosphate; 1D-myo-Inositol 1,4,5,6-tetrakisphosphate; 1-Phosphatidyl-1D-myo-inositol 3,5-bisphosphate; 1-Phosphatidyl-1D-myo-inositol 5-phosphate; 5-Deoxy-D-glucuronate; CDP-1L-myo-inositol; Bis(1L-myo-inositol)-3,1'-phosphate 1-phosphate; 1D-chiro-Inositol; 1-Keto-D-chiro-inositol; 3-Dehydro-scyllo-inosose; 5-Dehydro-L-gluconate

## Modules complete in this genome
Inositol phosphate metabolism, PI=> PIP2 => Ins(1,4,5)P3 => Ins(1,3,4,5)P4 (M00130)

## Related pathways
Glycolysis / Gluconeogenesis; Citrate cycle (TCA cycle); Pentose and glucuronate interconversions; Glycerophospholipid metabolism
